Organism: Hwangdonia SCSIO 19198, genome GCF_032814565.1 (Bacteroidota); 3 of 7 orthologous groups of one pathway present.

- NrdD, Anaerobic ribonucleoside-triphosphate reductase (COG1328; EC 1.1.98.6): RNZ46_RS08300 (WP_316984917.1, 424 aa)
- Dut, dUTP pyrophosphatase (dUTPase) (COG0756; EC 3.6.1.23): RNZ46_RS07370 (WP_316984735.1, 144 aa)
- ThyA, Thymidylate synthase (COG0207; EC 2.1.1.45): RNZ46_RS09170 (WP_316981911.1, 81 aa), RNZ46_RS09175 (WP_316981912.1, 274 aa)
Not found in this genome: Dcd (COG0717), Dut2 (COG4508), ThyX (COG1351), Tmk (COG0125)

Pathway or system: Thymidylate biosynthesis.
